(R)-pantothenate biosynthesis in Bifiguratus adelaidae

Class: Cofactor biosynthesis. Proteins placed by automatic annotation (unreviewed entries).

Sub-pathway: (R)-pantoate from 3-methyl-2-oxobutanoate
Step 1 of 2: 3-methyl-2-oxobutanoate hydroxymethyltransferase (EC 2.1.2.11). Genes: BZG36_03561 (A0A261Y0D7)
  (6R)-5,10-methylene-5,6,7,8-tetrahydrofolate + 3-methyl-2-oxobutanoate + H2O = 2-dehydropantoate + (6S)-5,6,7,8-tetrahydrofolate [RHEA:11824]

Sub-pathway: (R)-pantothenate from (R)-pantoate and beta-alanine
Step 1 of 1: pantoate--beta-alanine ligase (AMP-forming) (EC 6.3.2.1). Genes: BZG36_03769 (A0A261Y0A9)
  (R)-pantoate + beta-alanine + ATP = (R)-pantothenate + AMP + diphosphate + H(+) [RHEA:10912]
